Clusters of the STRING functional association network
Organism: Clostridium tetani E88

Mixed, incl. DNA-templated transcription, initiation, and TIM-barrel domain, IGPS-like: CTC_RS01640, CTC_RS02780, CTC_RS02785, CTC_RS02790, CTC_RS03035, CTC_RS03040, CTC_RS03045, CTC_RS03050, CTC_RS03420, sigV, CTC_RS07415, CTC_RS07420, CTC_RS07425, CTC_RS07430, CTC_RS09230, CTC_RS09235, CTC_RS09240, CTC_RS09245, CTC_RS09250, CTC_RS09255, CTC_RS09260, CTC_RS09265, CTC_RS09270, CTC_01795, CTC_RS09370, CTC_RS09375, CTC_RS12415
DNA-templated transcription, initiation, and TIM-barrel domain, IGPS-like: CTC_RS01640, CTC_RS03035, CTC_RS03040, CTC_RS03045, CTC_RS03050, CTC_RS03420, sigV, CTC_RS09230, CTC_RS09235, CTC_RS09240, CTC_RS09245, CTC_RS09250, CTC_RS09255, CTC_RS09260, CTC_RS09265, CTC_RS09270, CTC_01795, CTC_RS09370, CTC_RS09375, CTC_RS12415
Domain of unknown function (DUF4179), and Sigma-70, region 4: CTC_RS03420, sigV, CTC_RS09230, CTC_RS09235, CTC_RS09240, CTC_RS09245, CTC_RS09250, CTC_RS09255, CTC_RS09260, CTC_RS09265, CTC_RS09270, CTC_01795, CTC_RS09370, CTC_RS09375
Domain of unknown function (DUF4179), and Sigma-70, region 4: CTC_RS09230, CTC_RS09235, CTC_RS09240, CTC_RS09245, CTC_RS09250, CTC_RS09255
Mixed, incl. DDE transposase sub-family, and Transcription regulator PadR, N-terminal: tnpB, CTC_RS03080, CTC_RS03085, padR-2, CTC_RS03095, tnpA, CTC_00622, CTC_00623, CTC_RS09330, CTC_RS09645
DDE transposase sub-family, and Transposase IS200 like: tnpA, CTC_00622, CTC_00623, CTC_RS09330, CTC_RS09645
PLD-like domain, and Base excision repair: nth, CTC_RS03265, CTC_RS08365, CTC_RS09045, CTC_RS09515, mutT-3, CTC_RS09830
Cilium, and Cell projection assembly: CTC_RS14480, flgG, CTC_RS08555, CTC_RS08565, fliA, CTC_RS08575, fleN, flhF, flhA, fliR, fliP, fliO, fliL, motB, motA, flgE, CTC_RS08640, flgD, CTC_RS08650, fliJ, fliI, fliH, fliG, fliF, flgC, flgB, CTC_RS08695, CTC_RS08755, CTC_RS08885, fliD, fliS, CTC_RS14565, fliW, flgL, flgK, fliN, fliM, CTC_RS11005
Flagellar assembly: flgG, CTC_RS08555, CTC_RS08565, fliA, CTC_RS08575, fleN, flhF, flhA, fliR, fliP, fliO, fliL, motB, motA, flgE, flgD, CTC_RS08650, fliJ, fliI, fliH, fliG, fliF, flgC, flgB, CTC_RS08695, CTC_RS08755, CTC_RS08885, fliD, fliS, flgL, flgK, fliN, fliM
Flagellar assembly: flgG, CTC_RS08555, fliR, fliP, fliO, fliL, motB, motA, flgE, flgD, CTC_RS08650, fliJ, fliI, fliH, fliG, fliF, flgC, flgB, fliD, fliS, flgL, flgK, fliN, fliM
Flagellar assembly: flgG, CTC_RS08555, motB, motA, flgE, flgD, fliG, fliF, flgC, flgB, fliD, fliS, flgL, flgK, fliN, fliM
Bacterial-type flagellum basal body: flgG, CTC_RS08555, flgE, flgD, fliG, fliF, flgC, flgB, fliS, fliN, fliM
Bacterial-type flagellum basal body: flgE, fliG, fliF, flgC, flgB, fliM
Bacterial-type flagellum organization: fliR, fliP, fliO, fliL, CTC_RS08650, fliJ, fliI, fliH
Bacterial-type flagellum organization, and Sigma-70 region 3: fliA, CTC_RS08575, fleN, flhF, flhA
Bacterial chemotaxis: CTC_RS02405, CTC_RS04285, CTC_RS04450, CTC_RS04645, CTC_RS04745, tlpA-2, CTC_RS06725, CTC_RS07835, CTC_RS07850, CTC_RS07965, cheW, cheY, cheC, cheA, cheR, CTC_RS08980, cheD, cheW-2, CTC_RS09445, CTC_RS14315, CTC_RS09550, CTC_RS09655
Bacterial chemotaxis: CTC_RS02405, CTC_RS04645, CTC_RS04745, CTC_RS06725, CTC_RS07835, CTC_RS07965, cheW, cheY, cheC, cheA, cheR, CTC_RS08980, cheD, cheW-2, CTC_RS09445, CTC_RS14315, CTC_RS09655
Bacterial chemotaxis: CTC_RS04645, CTC_RS04745, CTC_RS06725, CTC_RS07965, cheW, cheY, cheC, cheA, cheR, CTC_RS08980, cheD, cheW-2
Mixed, incl. CheW-like domain, and Protein-glutamine glutaminase activity: CTC_RS06725, cheW, cheY, cheA, cheR, CTC_RS08980, cheW-2
Sigma-54 interaction domain, ATP-binding site 1, and PAS-associated, C-terminal: rpoN, CTC_RS15065, CTC_RS09275, CTC_RS11915, CTC_RS11920, CTC_RS13000
Mixed, incl. Ribonuclease III domain, and Helix-turn-helix domain: sigH, CTC_RS13465, rlmB, mrnC, cysS
Mixed, incl. GGDEF domain, and Peptidoglycan binding: CTC_RS02645, CTC_RS03515, CTC_RS04165, CTC_RS04170, CTC_RS04175, CTC_RS04180, CTC_RS04185, CTC_RS09140, CTC_01783, CTC_RS09225, CTC_RS14310, CTC_RS10175
Diguanylate cyclase, and Metal dependent phosphohydrolases with conserved HD motif.: CTC_RS02645, CTC_RS03515, CTC_RS09140, CTC_01783, CTC_RS09225
Mixed, incl. Peptidoglycan binding, and Ferric-uptake regulator: CTC_RS04165, CTC_RS04170, CTC_RS04175, CTC_RS04180, CTC_RS04185
Sodium ion transmembrane transport, and Penicillin binding: CTC_RS07715, CTC_RS07720, natB, natA, CTC_RS07735
Mixed, incl. Gluconate transporter, and PAS fold: CTC_RS03495, CTC_RS03500, CTC_RS15075, CTC_RS03510, CTC_RS03525, CTC_RS03535
Mixed, incl. Histidine kinase, and Alanine transport: CTC_RS02830, CTC_RS02840, CTC_RS04690, rocC, CTC_RS04700, CTC_RS04705, CTC_RS04710, virS, virR, CTC_RS04790, CTC_RS04795, alsT, yesM, CTC_RS09510, CTC_RS10135, CTC_RS10145, CTC_RS10150, CTC_RS10155, CTC_RS14325, sdaAB, sdaAA
Mixed, incl. Histidine kinase, and HTH domain AraC-type, conserved site: CTC_RS04690, rocC, CTC_RS04700, CTC_RS04705, CTC_RS04710, yesM, CTC_RS09510
Mixed, incl. L-serine ammonia-lyase activity, and Response to starvation: CTC_RS10145, CTC_RS10150, CTC_RS10155, CTC_RS14325, sdaAB, sdaAA
Mixed, incl. Nicotinate and nicotinamide metabolism, and Riboflavin metabolism: CTC_RS00075, tadA, bioB, mesJ, hpt, ftsH, CTC_RS00940, coaX, nifR, CTC_RS00955, greA, cobB, cinA, hisE, CTC_RS03280, ribD, ribE, ribA, ribH, nadE, CTC_RS03490, birA, CTC_RS04945, CTC_RS06135, yicC, coaBC, priA, def, fmt, CTC_RS06240, rsmB, rlmN, CTC_RS06255, pknB, rsgA, CTC_RS06275, CTC_01284, ftsK, rimO, nadK, bioD, greA-2
Mixed, incl. Cell surface, and YfcE-like, metallophosphatase domain: CTC_RS02890, rihC, nupC, CTC_RS07870, CTC_RS09210, CTC_RS09360, yfcE
Nicotinate and nicotinamide metabolism, and Riboflavin metabolism: CTC_RS00075, tadA, bioB, cobB, cinA, hisE, ribD, ribE, ribA, ribH, nadE, CTC_RS03490, birA, CTC_RS04945, CTC_RS06135, nadK, bioD
Mostly uncharacterized, incl. ABC transporter, permease, and Exopeptidase activity: CTC_RS14070, lemA, CTC_RS01810, vanW, moxR, CTC_RS01825, CTC_RS01840, CTC_RS01845, CTC_RS01850, trmL, degV, tmpC, CTC_RS01870, mglC, rbsC, CTC_RS03270, CTC_RS03360, CTC_RS03365, pdxR, CTC_RS03410, CTC_RS04050, CTC_RS04055, CTC_RS04650, CTC_RS04670, CTC_RS10000, pepV, CTC_RS10010, CTC_RS10250, CTC_RS10800, CTC_RS12275, CTC_RS12285
Mixed, incl. ABC transporter, permease, and Aminopeptidase activity: CTC_RS14070, lemA, CTC_RS01810, vanW, moxR, CTC_RS01825, CTC_RS01840, CTC_RS01845, CTC_RS01850, trmL, degV, tmpC, CTC_RS01870, mglC, rbsC, CTC_RS03270, CTC_RS04650, CTC_RS04670, CTC_RS10250, CTC_RS10800
Mixed, incl. ABC transporter, permease, and ATPase, AAA-3: CTC_RS14070, lemA, CTC_RS01810, vanW, moxR, CTC_RS01825, CTC_RS01840, CTC_RS01845, CTC_RS01850, trmL, degV, tmpC, CTC_RS01870, mglC, rbsC
Mixed, incl. ABC transporter, permease, and Cof family: CTC_RS01845, CTC_RS01850, trmL, degV, tmpC, CTC_RS01870, mglC, rbsC
Riboflavin metabolism, and MafB19-like deaminase: tadA, hisE, ribD, ribE, ribA, ribH
Mixed, incl. ATPase, AAA-3, and Photosynthesis: CTC_RS14070, lemA, CTC_RS01810, vanW, moxR, CTC_RS01825, CTC_RS01840
Mostly uncharacterized, incl. Protein splicing, and Nucleotidyltransferase domain: CTC_RS03360, CTC_RS03365, pdxR, CTC_RS03410, CTC_RS04050, CTC_RS04055, CTC_RS10000, pepV, CTC_RS10010, CTC_RS12275, CTC_RS12285
Mixed, incl. Nucleotidyltransferase domain, and mRNA catabolic process: CTC_RS03360, CTC_RS03365, pdxR, CTC_RS03410, CTC_RS04050, CTC_RS04055
